Glycerophospholipid metabolism in Rhodococcus koreensis

Class: Membrane lipid metabolism. Proteins placed by automatic annotation (unreviewed entries).

Member: glycerol-3-phosphate dehydrogenase [NAD(P)(+)] (EC 1.1.1.94); glycerol-3-phosphate dehydrogenase (NAD(+)) (EC 1.1.1.8). Genes: gpsA (SAMN04490239_2359, A0A1H4NMR0), gpsA (SAMN04490239_7001, A0A1H4Y9J6)
  sn-glycerol 3-phosphate + NAD(+) = dihydroxyacetone phosphate + NADH + H(+) [RHEA:11092]
  sn-glycerol 3-phosphate + NADP(+) = dihydroxyacetone phosphate + NADPH + H(+) [RHEA:11096]
